Intrinsic Pathway for Apoptosis

Organism: Saccharomyces cerevisiae
Source: Reactome R-SCE-109606; GO: intrinsic apoptotic signaling pathway (GO:0097193)

Inferred computationally, by protein orthology, from the curated human pathway; names of forms and residue numbers follow that pathway's proteins.

References, PMID: 14561771, 15077149, 14634621, 11711427, 12042762

Parent pathway: Apoptosis
Child pathways:
- Apoptotic factor-mediated response

Participating genes (sub-pathways included) (5): CDC12, CDC3, CYC1, CYC7, SPR3